Organism: Ceratophyllum demersum
Source: MapMan bin assignment (PLAZA 5.0)

Genes assigned to this bin (2):
- CDE09G1110
- CDE08G1203

MapMan bin: External stimuli response > pathogen > defense mechanisms > WRKY33-dependent plant immunity > WRKY33-activating protein (SIB)
Identifier: 26.9.3.3.2
Parent bin: External stimuli response > pathogen > defense mechanisms > WRKY33-dependent plant immunity
